Lipid metabolism > phytosterol biosynthesis > phytosterol C4-demethylation complex > scaffold protein component ERG28
Lotus japonicus, MapMan bin assignment (PLAZA 5.0)

Identifier: 5.5.2.5
Parent bin: Lipid metabolism > phytosterol biosynthesis > phytosterol C4-demethylation complex

Genes assigned to this bin (1):
- Lj1g0003564
